Pyruvate fermentation in Aporhodopirellula sallentina SM41

Class: Fermentation. Proteins placed by automatic annotation (unreviewed entries).

Sub-pathway: formate from pyruvate
Step 1 of 1: formate C-acetyltransferase (EC 2.3.1.54). Genes: RSSM_05849 (M5U9T8)
  formate + acetyl-CoA = pyruvate + CoA [RHEA:11844]
